Pathway: Mismatch repair - Pyrobaculum neutrophilum
KEGG pathway tne03430
Organism: Pyrobaculum neutrophilum (Prokaryotes > Archaea > Thermoproteota > Pyrobaculum)
Projected from a reference pathway through KEGG orthologs, so not all of it need apply to this organism.
Class: Genetic Information Processing > Replication and repair

[Genes]
* Tneu_1865: phosphoesterase DHHA1 [K07462; EC 3.1.-.-]
* Tneu_1682: proliferating cell nuclear antigen PcnA [K04802]
* Tneu_1995: Proliferating cell nuclear antigen, PCNA [K04802]
* Tneu_0068: DNA ligase I, ATP-dependent Dnl1 [K10747; EC 6.5.1.1, 6.5.1.6, 6.5.1.7]
